Organism: Pneumocystis jirovecii RU7. Proteins placed by automatic annotation (unreviewed entries).

Sub-pathway: dUMP from dCTP (dUTP route)
Step 2 of 2: dUTP diphosphatase (EC 3.6.1.23). Genes: T551_00737 (A0A0W4ZUJ9)
  dUTP + H2O = dUMP + diphosphate + H(+) [RHEA:10248]

Pathway: dUMP biosynthesis (pyrimidine metabolism) in Pneumocystis jirovecii RU7.
